MapMan bin: Cytoskeleton organisation > actin and tubulin folding > CCT chaperonin folding complex > subunit eta (CCT7)
Species: Lotus japonicus
Database: MapMan bin assignment (MapMan store resource 543)
Identifier: 20.3.1.7
Parent bin: Cytoskeleton organisation > actin and tubulin folding > CCT chaperonin folding complex

Genes assigned to this bin (1):
- lotjagi1g1v0058100
